NADH dehydrogenase in Anaerolinea thermophila UNI-1

Genome GCF_000199675.1 (Chloroflexota); 14 of 15 orthologous groups present.

- NuoB, NADH:ubiquinone oxidoreductase 20 kD subunit (chain B) or related Fe-S oxidoreductase (COG0377; EC 7.1.1.2): ANT_RS04150 (WP_013559256.1, 160 aa)
  a ubiquinone + NADH + 5 H(+)(in) = a ubiquinol + NAD(+) + 4 H(+)(out)
- NuoD, NADH:ubiquinone oxidoreductase 49 kD subunit (chain D) (COG0649; EC 7.1.1.2): ANT_RS04160 (WP_041454620.1, 409 aa), ANT_RS17995 (WP_013560226.1, 581 aa)
  a ubiquinone + NADH + 5 H(+)(in) = a ubiquinol + NAD(+) + 4 H(+)(out)
- NuoK, NADH:ubiquinone oxidoreductase subunit 11 or 4L (chain K) (COG0713; EC 7.1.1.2): ANT_RS04195 (WP_013559265.1, 100 aa), ANT_RS05210 (WP_013559468.1, 102 aa), ANT_RS11020 (WP_041454979.1, 102 aa)
  a ubiquinone + NADH + 5 H(+)(in) = a ubiquinol + NAD(+) + 4 H(+)(out)
- NuoA, NADH:ubiquinone oxidoreductase subunit 3 (chain A) (COG0838; EC 7.1.1.2): ANT_RS04145 (WP_013559255.1, 118 aa), ANT_RS05195 (WP_013559465.1, 118 aa)
  a ubiquinone + NADH + 5 H(+)(in) = a ubiquinol + NAD(+) + 4 H(+)(out)
- NuoJ, NADH:ubiquinone oxidoreductase subunit 6 (chain J) (COG0839; EC 7.1.1.2): ANT_RS04190 (WP_013559264.1, 179 aa), ANT_RS05205 (WP_013559467.1, 172 aa)
  a ubiquinone + NADH + 5 H(+)(in) = a ubiquinol + NAD(+) + 4 H(+)(out)
- NuoC, NADH:ubiquinone oxidoreductase 27 kD subunit (chain C) (COG0852; EC 7.1.1.2): ANT_RS04155 (WP_013559257.1, 170 aa), ANT_RS10995 (WP_013560599.1, 158 aa), ANT_RS17995 (WP_013560226.1, 581 aa)
  a ubiquinone + NADH + 5 H(+)(in) = a ubiquinol + NAD(+) + 4 H(+)(out)
- NuoH, NADH:ubiquinone oxidoreductase subunit 1 (chain H) (COG1005; EC 7.1.1.2): ANT_RS04180 (WP_013559262.1, 337 aa), ANT_RS05200 (WP_013559466.1, 406 aa), ANT_RS10985 (WP_013560597.1, 309 aa)
  a ubiquinone + NADH + 5 H(+)(in) = a ubiquinol + NAD(+) + 4 H(+)(out)
- NuoN, NADH:ubiquinone oxidoreductase subunit 2 (chain N) (COG1007; EC 7.1.1.2): ANT_RS04210 (WP_013559268.1, 483 aa), ANT_RS05230 (WP_013559472.1, 481 aa)
  a ubiquinone + NADH + 5 H(+)(in) = a ubiquinol + NAD(+) + 4 H(+)(out)
- NuoM, NADH:ubiquinone oxidoreductase subunit 4 (chain M) (COG1008; EC 7.1.1.2): ANT_RS04205 (WP_013559267.1, 499 aa), ANT_RS05220 (WP_013559470.1, 505 aa), ANT_RS05225 (WP_013559471.1, 491 aa)
  a ubiquinone + NADH + 5 H(+)(in) = a ubiquinol + NAD(+) + 4 H(+)(out)
- NuoL, Membrane H+-translocase/NADH:ubiquinone oxidoreductase subunit 5 (chain L)/Multisubunit Na+/H+ antiporter, MnhA subunit (COG1009; EC 7.1.1.2): ANT_RS03000 (WP_013559032.1, 775 aa), ANT_RS04200 (WP_013559266.1, 665 aa), ANT_RS05215 (WP_013559469.1, 725 aa), ANT_RS11015 (WP_013560603.1, 582 aa)
  a ubiquinone + NADH + 5 H(+)(in) = a ubiquinol + NAD(+) + 4 H(+)(out)
- NuoG, NADH dehydrogenase/NADH:ubiquinone oxidoreductase 75 kD subunit (chain G) (COG1034; EC 7.1.1.2): ANT_RS04175 (WP_013559261.1, 829 aa), ANT_RS06275 (WP_013559675.1, 240 aa)
  a ubiquinone + NADH + 5 H(+)(in) = a ubiquinol + NAD(+) + 4 H(+)(out)
- NuoI, Formate hydrogenlyase subunit 6/NADH:ubiquinone oxidoreductase 23 kD subunit (chain I) (COG1143; EC 7.1.1.2): ANT_RS04185 (WP_013559263.1, 163 aa), ANT_RS09130 (WP_013560225.1, 203 aa), ANT_RS10980 (WP_013560596.1, 146 aa), ANT_RS14120 (WP_013561204.1, 1190 aa), ANT_RS15310 (WP_155818187.1, 66 aa), ANT_RS16290 (WP_013560071.1, 701 aa), ANT_RS16910 (WP_013558879.1, 81 aa)
  a ubiquinone + NADH + 5 H(+)(in) = a ubiquinol + NAD(+) + 4 H(+)(out)
- NuoF, NADH:ubiquinone oxidoreductase, NADH-binding 51 kD subunit (chain F) (COG1894; EC 7.1.1.2): ANT_RS04170 (WP_013559260.1, 426 aa), ANT_RS06270 (WP_013559674.1, 538 aa), ANT_RS08925 (WP_013560184.1, 594 aa), ANT_RS08935 (WP_013560186.1, 548 aa)
  a ubiquinone + NADH + 5 H(+)(in) = a ubiquinol + NAD(+) + 4 H(+)(out)
- NuoE, NADH:ubiquinone oxidoreductase 24 kD subunit (chain E) (COG1905; EC 7.1.1.2): ANT_RS04165 (WP_013559259.1, 173 aa), ANT_RS06265 (WP_013559673.1, 168 aa), ANT_RS06270 (WP_013559674.1, 538 aa), ANT_RS08910 (WP_049784868.1, 172 aa), ANT_RS08930 (WP_013560185.1, 159 aa)
  a ubiquinone + NADH + 5 H(+)(in) = a ubiquinol + NAD(+) + 4 H(+)(out)
Not found in this genome: NDUFA12 (COG3761)
